# Phytohormone action > signalling peptides > CRP (cysteine-rich-peptide) category > EPF/EPFL-peptide activity > ERF-peptide receptor (ER)

Organism: Amborella trichopoda
Source: MapMan bin assignment (PLAZA 5.0)

Genes assigned to this bin (2):
- ATR0598G026
- ATR0757G092

Identifier: 11.10.2.3.2
Parent bin: Phytohormone action > signalling peptides > CRP (cysteine-rich-peptide) category > EPF/EPFL-peptide activity
